Organism: Marinitenerispora sediminis. Proteins placed by automatic annotation (unreviewed entries).

Sub-pathway: 2-hydroxy-3-oxobutyl phosphate from D-ribulose 5-phosphate
Step 1 of 1: 3,4-dihydroxy-2-butanone-4-phosphate synthase (EC 4.1.99.12); GTP cyclohydrolase II (EC 3.5.4.25). Genes: DEF24_21165 (A0A368T0X4)
  D-ribulose 5-phosphate = (2S)-2-hydroxy-3-oxobutyl phosphate + formate + H(+) [RHEA:18457]
  GTP + 4 H2O = 2,5-diamino-6-hydroxy-4-(5-phosphoribosylamino)-pyrimidine + formate + 2 phosphate + 3 H(+) [RHEA:23704]

Sub-pathway: riboflavin from 2-hydroxy-3-oxobutyl phosphate and 5-amino-6-(D-ribitylamino)uracil
Step 1 of 2: 6,7-dimethyl-8-ribityllumazine synthase (EC 2.5.1.78). Genes: ribH (DEF24_21170, A0A368T0K1)
  (2S)-2-hydroxy-3-oxobutyl phosphate + 5-amino-6-(D-ribitylamino)uracil = 6,7-dimethyl-8-(1-D-ribityl)lumazine + phosphate + 2 H2O + H(+) [RHEA:26152]

Not placed at a step:
Other members. Genes: DEF24_27525 (A0A368SXJ6)

Pathway: riboflavin biosynthesis (cofactor biosynthesis) in Marinitenerispora sediminis.
